Fructose Metabolism (SMP0422675)

Organism: Paraprevotella clara YIT 11840
Category: Metabolite Pathway / Metabolic
Propagated by homology from SMP0000930

Summary
Fructose metabolism begins with the transport of Beta-D-fructofuranose through a fructose PTS permease, resulting in a Beta-D-fructofuranose 1-phosphate. This compound is phosphorylated by an ATP driven 1-phosphofructokinase resulting in a fructose 1,6-biphosphate. This compound can either react with a fructose bisphosphate aldolase class 1 resulting in D-glyceraldehyde 3-phosphate and a dihydroxyacetone phosphate or through a fructose biphosphate aldolase class 2 resulting in a D-glyceraldehyde 3-phosphate. This compound can then either react in a reversible triosephosphate isomerase resulting in a dihydroxyacetone phosphate or react with a phosphate through a NAD dependent Glyceraldehyde 3-phosphate dehydrogenase resulting in a glyceric acid 1,3-biphosphate. This compound is desphosphorylated by a phosphoglycerate kinase resulting in a 3-phosphoglyceric acid.This compound in turn can either react with a 2,3-bisphosphoglycerate-independent phosphoglycerate mutase or a 2,3-bisphosphoglycerate-independent phosphoglycerate mutase resulting in a 2-phospho-D-glyceric acid. This compound interacts with an enolase resulting in a phosphoenolpyruvic acid and water. Phosphoenolpyruvic acid can react either through a AMP driven phosphoenoylpyruvate synthase or a ADP driven pyruvate kinase protein complex resulting in a pyruvic acid. Pyruvic acid reacts with CoA through a NAD driven pyruvate dehydrogenase complex resulting in a carbon dioxide and a Acetyl-CoA which gets incorporated into the TCA cycle pathway.

Reactions among these elements
1. 3-Phosphoglyceric acid => 2-Phospho-D-glyceric acid; enzyme: 2,3-bisphosphoglycerate-independent phosphoglycerate mutase
2. NAD + Coenzyme A + Pyruvic acid => Acetyl-CoA + Carbon dioxide + NADH
3. D-Glyceraldehyde 3-phosphate + NAD => Glyceric acid 1,3-biphosphate + Phosphate + NADH; enzyme: Glyceraldehyde-3-phosphate dehydrogenase

Compounds and other labels in the diagram
2-Phospho-D-glyceric acid; 3-Phosphoglyceric acid; Acetyl-CoA; Adenosine diphosphate; Adenosine monophosphate; Adenosine triphosphate; Carbon dioxide; Coenzyme A; D-Glyceraldehyde 3-phosphate; Dihydroxyacetone phosphate; Fructose 1,6-bisphosphate; Glyceric acid 1,3-biphosphate; Hydrogen Ion; Magnesium; NAD; NADH; Phosphate; Phosphoenolpyruvic acid; Pyruvic acid; Rhamnose; Water; β-D-fructofuranose; β-D-fructofuranose 1-phosphate